L-leucine degradation in Anopheles melas

Class: Amino-acid degradation. Proteins placed by automatic annotation (unreviewed entries).

Sub-pathway: (S)-3-hydroxy-3-methylglutaryl-CoA from 3-isovaleryl-CoA
Step 1 of 3: isovaleryl-CoA dehydrogenase (EC 1.3.8.4); short-chain acyl-CoA dehydrogenase (EC 1.3.8.1). Genes: AMEC022188 (A0A182UKR0)
  3-methylbutanoyl-CoA + oxidized [electron-transfer flavoprotein] + H(+) = 3-methylbut-2-enoyl-CoA + reduced [electron-transfer flavoprotein] [RHEA:12276]
  pentanoyl-CoA + oxidized [electron-transfer flavoprotein] + H(+) = (2E)-pentenoyl-CoA + reduced [electron-transfer flavoprotein] [RHEA:43456]
  butanoyl-CoA + oxidized [electron-transfer flavoprotein] + H(+) = (2E)-butenoyl-CoA + reduced [electron-transfer flavoprotein] [RHEA:24004]
  hexanoyl-CoA + oxidized [electron-transfer flavoprotein] + H(+) = (2E)-hexenoyl-CoA + reduced [electron-transfer flavoprotein] [RHEA:43464]
Step 2 of 3: methylcrotonoyl-CoA carboxylase (EC 6.4.1.4). Genes: AMEC007202 (A0A182TRV2)
  3-methylbut-2-enoyl-CoA + hydrogencarbonate + ATP = 3-methyl-(2E)-glutaconyl-CoA + ADP + phosphate + H(+) [RHEA:13589]
